EMBL GEMs Phormidium ambiguum IAM M 71: Amino acids and related molecules
Organism: Phormidium ambiguum IAM M 71
3 reactions and 2 genes.
The model file names no subsystems; reactions are grouped by the subsystem or pathway that their identifiers have in BiGG, VMH, KEGG or MetaCyc, so a group may be only a fragment of its pathway.

1. 3 hydroxyisobutyrate dehydrogenase (HIBD)
   NAD+ + 3-Hydroxy-2-methylpropanoate → H+ + NADH + 2R 2 Methyl 3 oxopropanoate  (cytosol)

2. Histidinol phosphate transaminase (HSTPTr), EC 2.6.1.9
   L-Glutamate + 3-(Imidazol-4-yl)-2-oxopropyl phosphate → 2-Oxoglutarate + H+ + L-Histidinol phosphate  (cytosol)
   Genes: WP_073597370.1

3. Methylmalonate semialdehyde dehydrogenase  acylating (MMSDHir)
   CoA + NAD+ + S Methylmalonate semialdehyde → CO2 + NADH + Propanoyl-CoA  (cytosol)
   Genes: WP_073593519.1

Genes: WP_073597370.1, WP_073593519.1